Glycolysis in Seriola lalandi dorsalis

Class: Carbohydrate degradation. Proteins placed by automatic annotation (unreviewed entries).

Sub-pathway: D-glyceraldehyde 3-phosphate and glycerone phosphate from D-glucose
Step 1 of 4: hexokinase (EC 2.7.1.1); glucokinase (EC 2.7.1.2). Genes: ENSSLDG00000001856.1 (A0A3B4WFB0), HK1 (A0A3B4XWY5), ENSSLDG00000025673.1 (A0A3B4YSU8), ENSSLDG00000025672.1 (A0A3B4YYK1)
  D-glucose + ATP = D-glucose 6-phosphate + ADP + H(+) [RHEA:17825]
  a D-hexose + ATP = a D-hexose 6-phosphate + ADP + H(+) [RHEA:22740]
Step 1 of 4: hexokinase (EC 2.7.1.1); glucokinase (EC 2.7.1.2). Genes: ENSSLDG00000014876.1 (A0A3B4XLK8), ENSSLDG00000025672.1 (A0A3B4YUS0)
  D-glucose + ATP = D-glucose 6-phosphate + ADP + H(+) [RHEA:17825]
  a D-hexose + ATP = a D-hexose 6-phosphate + ADP + H(+) [RHEA:22740]
  D-fructose + ATP = D-fructose 6-phosphate + ADP + H(+) [RHEA:16125]
Step 1 of 4: hexokinase (EC 2.7.1.1); glucokinase (EC 2.7.1.2); mannokinase (EC 2.7.1.7). Genes: ENSSLDG00000003477.1 (A0A3B4WKE1)
  D-glucose + ATP = D-glucose 6-phosphate + ADP + H(+) [RHEA:17825]
  a D-hexose + ATP = a D-hexose 6-phosphate + ADP + H(+) [RHEA:22740]
  D-fructose + ATP = D-fructose 6-phosphate + ADP + H(+) [RHEA:16125]
  D-mannose + ATP = D-mannose 6-phosphate + ADP + H(+) [RHEA:11028]
Step 2 of 4: glucose-6-phosphate isomerase (EC 5.3.1.9). Genes: pgi (A0A3B4Y1L4)
  alpha-D-glucose 6-phosphate = beta-D-fructose 6-phosphate [RHEA:11816]
Step 3 of 4: 6-phosphofructokinase (EC 2.7.1.11). Genes: ENSSLDG00000001619.1 (A0A3B4WCK7), ENSSLDG00000007739.1 (A0A3B4WXG0), ENSSLDG00000004828.1 (A0A3B4WZI2), ENSSLDG00000010138.1 (A0A3B4X5J4), ENSSLDG00000007414.1 (A0A3B4XA22), ENSSLDG00000005750.1 (A0A3B4XC77), ENSSLDG00000010865.1 (A0A3B4XPC6)
  beta-D-fructose 6-phosphate + ATP = beta-D-fructose 1,6-bisphosphate + ADP + H(+) [RHEA:16109]
Step 4 of 4: fructose-bisphosphate aldolase (EC 4.1.2.13). Genes: ENSSLDG00000003218.1 (A0A3B4WJK7), ENSSLDG00000009872.1 (A0A3B4X477), ENSSLDG00000009147.1 (A0A3B4X617), ENSSLDG00000010582.1 (A0A3B4XNA0), ENSSLDG00000016834.1 (A0A3B4Y0W6)
  beta-D-fructose 1,6-bisphosphate = D-glyceraldehyde 3-phosphate + dihydroxyacetone phosphate [RHEA:14729]

Sub-pathway: D-glyceraldehyde 3-phosphate from glycerone phosphate
Step 1 of 1: triose-phosphate isomerase (EC 5.3.1.1); methylglyoxal synthase (EC 4.2.3.3). Genes: ENSSLDG00000000055.1 (A0A3B4W8I7), ENSSLDG00000006001.1 (A0A3B4WX04), ENSSLDG00000019151.1 (A0A3B4Y5B5), ENSSLDG00000023943.1 (A0A3B4YN67)
  D-glyceraldehyde 3-phosphate = dihydroxyacetone phosphate [RHEA:18585]
  dihydroxyacetone phosphate = methylglyoxal + phosphate [RHEA:17937]

Sub-pathway: pyruvate from D-glyceraldehyde 3-phosphate
Step 1 of 5: glyceraldehyde-3-phosphate dehydrogenase (phosphorylating) (EC 1.2.1.12); glyceraldehyde-3-phosphate dehydrogenase (NAD(P)(+)) (phosphorylating) (EC 1.2.1.59). Genes: ENSSLDG00000013732.1 (A0A3B4XHM0)
  D-glyceraldehyde 3-phosphate + phosphate + NAD(+) = (2R)-3-phospho-glyceroyl phosphate + NADH + H(+) [RHEA:10300]
Step 1 of 5: glyceraldehyde-3-phosphate dehydrogenase (phosphorylating) (EC 1.2.1.12); glyceraldehyde-3-phosphate dehydrogenase (NAD(P)(+)) (phosphorylating) (EC 1.2.1.59). Genes: ENSSLDG00000014809.1 (A0A3B4XQM6), ENSSLDG00000023514.1 (A0A3B4YIY1)
  D-glyceraldehyde 3-phosphate + phosphate + NAD(+) = (2R)-3-phospho-glyceroyl phosphate + NADH + H(+) [RHEA:10300]
  S-nitroso-L-cysteinyl-[GAPDH] + L-cysteinyl-[protein] = L-cysteinyl-[GAPDH] + S-nitroso-L-cysteinyl-[protein] [RHEA:66684]
Step 2 of 5: phosphoglycerate kinase (EC 2.7.2.3). Genes: ENSSLDG00000001863.1 (A0A3B4WLE4), ENSSLDG00000008703.1 (A0A3B4XF94), ENSSLDG00000016181.1 (A0A3B4XYC4)
  (2R)-3-phosphoglycerate + ATP = (2R)-3-phospho-glyceroyl phosphate + ADP [RHEA:14801]
Step 4 of 5: phosphopyruvate hydratase (EC 4.2.1.11). Genes: ENSSLDG00000001605.1 (A0A3B4WCE6), ENO3 (A0A3B4WUX7), ENSSLDG00000017570.1 (A0A3B4Y3T4)
  (2R)-2-phosphoglycerate = phosphoenolpyruvate + H2O [RHEA:10164]
Step 5 of 5: pyruvate kinase (EC 2.7.1.40). Genes: ENSSLDG00000010200.1 (A0A3B4X9P3), ENSSLDG00000007900.1 (A0A3B4XC04), ENSSLDG00000015078.1 (A0A3B4XMC0), ENSSLDG00000016145.1 (A0A3B4XQV6)
  pyruvate + ATP = phosphoenolpyruvate + ADP + H(+) [RHEA:18157]

Not placed at a step:
Other members. Genes: ENSSLDG00000002581.1 (A0A3B4WFX1), ENSSLDG00000003485.1 (A0A3B4WIM8), ENSSLDG00000006100.1 (A0A3B4WUF5), ENSSLDG00000019118.1 (A0A3B4Y164), ENSSLDG00000024353.1 (A0A3B4YMD3), ENSSLDG00000023899.1 (A0A3B4YN33)
